DTTP biosynthesis in Micromonospora cremea

Class: Pyrimidine metabolism. Proteins placed by automatic annotation (unreviewed entries).

Member: thymidylate synthase (FAD) (EC 2.1.1.148). Genes: thyX (SAMN04489832_6343, A0A1N6AXV5)
  dUMP + (6R)-5,10-methylene-5,6,7,8-tetrahydrofolate + NADPH + H(+) = dTMP + (6S)-5,6,7,8-tetrahydrofolate + NADP(+) [RHEA:29043]
